Organism: Pseudoleptotrichia goodfellowii F0264. Proteins placed by automatic annotation (unreviewed entries).

Member: N-acetylmuramic acid 6-phosphate etherase (EC 4.2.1.126). Genes: murQ (HMPREF0554_1429, D0GNF9)
  N-acetyl-D-muramate 6-phosphate + H2O = N-acetyl-D-glucosamine 6-phosphate + (R)-lactate [RHEA:26410]

Pathway: N-acetylmuramate degradation (amino-sugar metabolism) in Pseudoleptotrichia goodfellowii F0264.
